PRMT7
Organism: Homo sapiens
Evidence: text mining, prediction, high-throughput screens or automatic expansion of pathway diagrams; not curated as such by hand
Identifier: Q9NVM4
Protein name: Protein arginine N-methyltransferase 7

Text-mined or predicted regulation:
CTCFL (Transcriptional repressor CTCFL) induces transcription of PRMT7 [ExTRI; PMID 17048991]
KMT2B (Histone-lysine N-methyltransferase 2B) induces transcription of PRMT7 [ExTRI; PMID 23249737]
Transcription factors without a cited paper, each regulates transcription of PRMT7: BHLHE22, GLYR1 [ReMap, DoRothEA confidence D]; CEBPA [HOCOMOCO, PAZAR, DoRothEA confidence C]; CTCF, E2F1, EGR1, ESR1, ETS1, FOXA1, GATA2, GATA3, HNF4A, MITF, STAT1, TAL1, TFAP2C [PAZAR, DoRothEA confidence D]